Menaquinone biosynthesis in Flavobacterium lacus

Class: Quinol/quinone metabolism. Proteins placed by automatic annotation (unreviewed entries).

Sub-pathway: menaquinol from 1,4-dihydroxy-2-naphthoate
Step 1 of 2: 1,4-dihydroxy-2-naphthoate polyprenyltransferase (EC 2.5.1.74). Genes: menA (B0I10_11662, A0A328WTF1)
  an all-trans-polyprenyl diphosphate + 1,4-dihydroxy-2-naphthoate + H(+) = a 2-demethylmenaquinol + CO2 + diphosphate [RHEA:26478]
Step 2 of 2: demethylmenaquinone methyltransferase (EC 2.1.1.163). Genes: menG (B0I10_10252, A0A328X102)
  a 2-demethylmenaquinol + S-adenosyl-L-methionine = a menaquinol + S-adenosyl-L-homocysteine + H(+) [RHEA:42640]

Not placed at a step:
Member: 2-succinyl-5-enolpyruvyl-6-hydroxy-3-cyclohexene-1-carboxylic-acid synthase (EC 2.2.1.9). Genes: menD (B0I10_11370, A0A328WSX3)
  isochorismate + 2-oxoglutarate + H(+) = 5-enolpyruvoyl-6-hydroxy-2-succinyl-cyclohex-3-ene-1-carboxylate + CO2 [RHEA:25593]
Member: 1,4-dihydroxy-2-naphthoyl-CoA synthase (EC 4.1.3.36). Genes: menB (B0I10_11659, A0A328WMZ4)
  2-succinylbenzoyl-CoA + H(+) = 1,4-dihydroxy-2-naphthoyl-CoA + H2O [RHEA:26562]
